Urate degradation in Nicator chloris

Class: Purine metabolism. Proteins placed by automatic annotation (unreviewed entries).

Sub-pathway: (S)-allantoin from urate
Step 1 of 3: factor independent urate hydroxylase (EC 1.7.3.3). Genes: Uox (NICCHL_R10212, A0A852HJM5)
  urate + O2 + H2O = 5-hydroxyisourate + H2O2 [RHEA:21368]
